Terpenoid backbone biosynthesis - Yoonia algicola
KEGG pathway yag00900
Organism: Yoonia algicola (Prokaryotes > Bacteria > Alphaproteobacteria > Yoonia)
Genes are placed on KEGG's reference pathway by orthology. The organism may not use every step.
Only part of this genome's gene assignments is listed here.
Class: Metabolism > Metabolism of terpenoids and polyketides

Terpenoids, also known as isoprenoids, are a large class of natural products consisting of isoprene (C5) units. There are two biosynthetic pathways, the mevalonate pathway and the non-mevalonate pathway or the MEP/DOXP pathway, for the terpenoid building blocks: isopentenyl diphosphate (IPP) and dimethylallyl diphosphate (DMAPP). The action of prenyltransferases then generates higher-order building blocks: geranyl diphosphate (GPP), farsenyl diphosphate (FPP), and geranylgeranyl diphosphate (GGPP), which are the precursors of monoterpenoids (C10), sesquiterpenoids (C15), and diterpenoids (C20), respectively. Condensation of these building blocks gives rise to the precursors of sterols (C30) and carotenoids (C40). The MEP/DOXP pathway is absent in higher animals and fungi, but in green plants the MEP/DOXP and mevalonate pathways co-exist in separate cellular compartments. The MEP/DOXP pathway, operating in the plastids, is responsible for the formation of essential oil monoterpenes and linalyl acetate, some sesquiterpenes, diterpenes, and carotenoids and phytol. The mevalonate pathway, operating in the cytosol, gives rise to triterpenes, sterols, and most sesquiterpenes.

C5 isoprenoid biosynthesis, non-mevalonate pathway (module M00096, complete in this genome)
(1) D-Glyceraldehyde 3-phosphate + Pyruvate <=> 1-Deoxy-D-xylulose 5-phosphate. Pyruvate + D-Glyceraldehyde 3-phosphate <=> 1-Deoxy-D-xylulose 5-phosphate + CO2 (R05636, EC 2.2.1.7). Catalysed by 1-deoxy-D-xylulose-5-phosphate synthase: dxs (AABB28_13310).
(2) 1-Deoxy-D-xylulose 5-phosphate => 2-C-Methyl-D-erythritol 4-phosphate. 2-C-Methyl-D-erythritol 4-phosphate + NADP+ <=> 1-Deoxy-D-xylulose 5-phosphate + NADPH + H+ (R05688, EC 1.1.1.267). Catalysed by 1-deoxy-D-xylulose-5-phosphate reductoisomerase: dxr (AABB28_05625).
(3) 2-C-Methyl-D-erythritol 4-phosphate => 4-(Cytidine 5'-diphospho)-2-C-methyl-D-erythritol. Reaction R05633.
(4) 4-(Cytidine 5'-diphospho)-2-C-methyl-D-erythritol => 2-Phospho-4-(cytidine 5'-diphospho)-2-C-methyl-D-erythritol. Reaction R05634.
(5) 2-Phospho-4-(cytidine 5'-diphospho)-2-C-methyl-D-erythritol => 2-C-Methyl-D-erythritol 2,4-cyclodiphosphate. Reaction R05637.
(6) 2-C-Methyl-D-erythritol 2,4-cyclodiphosphate => 1-Hydroxy-2-methyl-2-butenyl 4-diphosphate. 2-C-Methyl-D-erythritol 2,4-cyclodiphosphate + 2 Reduced ferredoxin <=> 1-Hydroxy-2-methyl-2-butenyl 4-diphosphate + H2O + 2 Oxidized ferredoxin (R08689, EC 1.17.7.1). Catalysed by (E)-4-hydroxy-3-methylbut-2-enyl-diphosphate synthase: ispG (AABB28_03335). Alternatively: 1-Hydroxy-2-methyl-2-butenyl 4-diphosphate + H2O + Oxidized flavodoxin <=> 2-C-Methyl-D-erythritol 2,4-cyclodiphosphate + Reduced flavodoxin (R10859, EC 1.17.7.3). Catalysed by (E)-4-hydroxy-3-methylbut-2-enyl-diphosphate synthase: ispG.
(7) 1-Hydroxy-2-methyl-2-butenyl 4-diphosphate => Isopentenyl diphosphate. 1-Hydroxy-2-methyl-2-butenyl 4-diphosphate + 2 Reduced ferredoxin + 2 H+ <=> Isopentenyl diphosphate + 2 Oxidized ferredoxin + H2O (R05884, EC 1.17.7.4). Catalysed by 4-hydroxy-3-methylbut-2-en-1-yl diphosphate reductase: ispH (AABB28_17345).
(8) Isopentenyl diphosphate <=> Dimethylallyl diphosphate (R01123, EC 5.3.3.2). Catalysed by isopentenyl-diphosphate Delta-isomerase: idi (AABB28_12945).

C10-C20 isoprenoid biosynthesis, bacteria (module M00364, complete in this genome)
(1) Dimethylallyl diphosphate + Isopentenyl diphosphate => Geranyl diphosphate. Dimethylallyl diphosphate + Isopentenyl diphosphate <=> Diphosphate + Geranyl diphosphate (R01658, EC 2.5.1.1). Catalysed by farnesyl diphosphate synthase: AABB28_13315.
(2) Geranyl diphosphate + Isopentenyl diphosphate => trans,trans-Farnesyl diphosphate. Geranyl diphosphate + Isopentenyl diphosphate <=> Diphosphate + trans,trans-Farnesyl diphosphate (R02003, EC 2.5.1.10). Catalysed by farnesyl diphosphate synthase: AABB28_13315.
(3) trans,trans-Farnesyl diphosphate + Isopentenyl diphosphate => Geranylgeranyl diphosphate. Reaction R02061.

Further reactions
1-Hydroxy-2-methyl-2-butenyl 4-diphosphate => Dimethylallyl diphosphate. Dimethylallyl diphosphate + 2 Oxidized ferredoxin + H2O <=> 1-Hydroxy-2-methyl-2-butenyl 4-diphosphate + 2 Reduced ferredoxin + 2 H+ (R08210, EC 1.17.7.4). Catalysed by 4-hydroxy-3-methylbut-2-en-1-yl diphosphate reductase: ispH.

Modules complete in this genome
C10-C20 isoprenoid biosynthesis, bacteria (M00364)
C5 isoprenoid biosynthesis, non-mevalonate pathway (M00096)
